ABC transporters - Novacetimonas hansenii
KEGG pathway kha02010
Organism: Novacetimonas hansenii (Prokaryotes > Bacteria > Alphaproteobacteria > Novacetimonas)
Projected from a reference pathway through KEGG orthologs, so not all of it need apply to this organism.
Class: Environmental Information Processing > Membrane transport

[Interactions and regulation (reference wiring, genes placed by orthology)]
  Sulfate/Thiosulfate is linked to the complex of IFJ82_02590 [cysA] + IFJ82_02585 [cysW] + cysT (relation type not given).
  Orthophosphate is linked to the complex of pstB + pstA + pstC + pstS (relation type not given).
  Capsular polysaccharide is linked to the complex of IFJ82_00975 [kpsM] + IFJ82_01005 [kpsT] + IFJ82_00970 [kpsE] (relation type not given).
  Alkanesulfonate is linked to the complex of IFJ82_05245 [ssuB]/IFJ82_10675 [ssuB]/IFJ82_11025 [ssuB] + IFJ82_05240 [ssuC]/IFJ82_10680 [ssuC]/IFJ82_11030 [ssuC] + IFJ82_05235 [ssuA]/IFJ82_10690 [ssuA]/IFJ82_11035 [ssuA] (relation type not given).
  4-Amino-5-hydroxymethyl-2-methylpyrimidine/N-Formyl-4-amino-5-aminomethyl-2-methylpyrimidine is linked to the complex of IFJ82_05775 [thiZ] + IFJ82_05780 [thiX] + IFJ82_01140 [thiY] (relation type not given).
  Spermidine/Putrescine is linked to IFJ82_03365 [potD] (relation type not given).
  Lipoprotein is linked to the complex of IFJ82_06160 [lolD] + IFJ82_06155 [lolC_E_F] (relation type not given).
  Lipopolysaccharide is linked to the complex of lptB + lptG/IFJ82_11455 [lptG] + lptF/IFJ82_11450 [lptF] (relation type not given).
  Heme is linked to the complex of ccmA + ccmB + IFJ82_04945 [ccmC] (relation type not given).
  Maltose/Maltodextrin is linked to ugpC (relation type not given).
  Betaine/Choline/L-Proline is linked to IFJ82_11520 [proX] (relation type not given).
  Galactose oligosaccharide/Cyclomaltodextrin/Maltodextrin is linked to ugpC (relation type not given).
  Mannitol/D-Sorbitol is linked to ugpC (relation type not given).
  alpha,alpha-Trehalose/Maltose is linked to the complex of ugpC + IFJ82_01885 [thuG] + IFJ82_01890 [thuF] + IFJ82_01905 [thuE] (relation type not given).
  Glutathione is linked to the complex of IFJ82_08555 [gsiD] + IFJ82_08550 [gsiC] + IFJ82_08545 [gsiB] (relation type not given).
  Phospholipid is linked to the complex of IFJ82_01255 [mlaF]/IFJ82_03890 [mlaF]/IFJ82_11580 [mlaF] + IFJ82_01260 [mlaE]/IFJ82_03895 [mlaE]/IFJ82_11585 [mlaE] + IFJ82_03675 [mlaC]/IFJ82_15385 [mlaC] + IFJ82_00360 [mlaD] group (IFJ82_00360 [mlaD], IFJ82_03885 [mlaD], IFJ82_06915 [mlaD], IFJ82_11575 [mlaD], IFJ82_14880 [mlaD]) (relation type not given).
  Adenosine/Inosine/Uridine is linked to the complex of IFJ82_06395 [bmpA] + IFJ82_06380 [nupC] + IFJ82_06390 [nupA] + IFJ82_06385 [nupB] (relation type not given).

[Genes]
  IFJ82_02575: sulfate ABC transporter substrate-binding protein [K23163]
  cysT (IFJ82_02580): sulfate ABC transporter permease subunit CysT [K02046]
  IFJ82_02585: sulfate ABC transporter permease [K02047]
  IFJ82_02590: ATP-binding cassette domain-containing protein [K02045; EC 7.3.2.3]
  IFJ82_05235: ABC transporter substrate-binding protein [K15553]
  IFJ82_10690: aliphatic sulfonate ABC transporter substrate-binding protein [K15553]
  IFJ82_11035: ABC transporter substrate-binding protein [K15553]
  IFJ82_05240: ABC transporter permease [K15554]
  IFJ82_10680: ABC transporter permease [K15554]
  IFJ82_11030: ABC transporter permease [K15554]
  IFJ82_05245: ABC transporter ATP-binding protein [K15555; EC 7.6.2.14]
  IFJ82_10675: ABC transporter ATP-binding protein [K15555; EC 7.6.2.14]
  IFJ82_11025: ABC transporter ATP-binding protein [K15555; EC 7.6.2.14]
  IFJ82_01140: ABC transporter substrate-binding protein [K15598]
  IFJ82_05780: ABC transporter permease [K15599]
  IFJ82_05775: ABC transporter ATP-binding protein [K15600]
  IFJ82_03365: extracellular solute-binding protein [K11069]
  IFJ82_11520: glycine betaine ABC transporter substrate-binding protein [K02002]
  ugpC (IFJ82_01875): sn-glycerol-3-phosphate ABC transporter ATP-binding protein UgpC [K10111; EC 7.5.2.-]
  IFJ82_01905: extracellular solute-binding protein [K10236]
  IFJ82_01890: sugar ABC transporter permease [K10237]
  IFJ82_01885: carbohydrate ABC transporter permease [K10238]
  IFJ82_03675: ABC transporter substrate-binding protein [K07323]
  IFJ82_15385: ABC transporter substrate-binding protein [K07323]
  IFJ82_00360: MCE family protein [K02067]
  IFJ82_03885: MCE family protein [K02067]
  IFJ82_06915: MCE family protein [K02067]
  IFJ82_11575: MCE family protein [K02067]
  IFJ82_14880: outer membrane lipid asymmetry maintenance protein MlaD [K02067]
  IFJ82_01260: ABC transporter permease [K02066]
  IFJ82_03895: ABC transporter permease [K02066]
  IFJ82_11585: ABC transporter permease [K02066]
  IFJ82_01255: ATP-binding cassette domain-containing protein [K02065]
  IFJ82_03890: ATP-binding cassette domain-containing protein [K02065]
  IFJ82_11580: ABC transporter ATP-binding protein [K02065]
  IFJ82_06395: BMP family ABC transporter substrate-binding protein [K07335]
  IFJ82_06385: ABC transporter permease [K23535]
  IFJ82_06380: ABC transporter permease [K23536]
  IFJ82_06390: ABC transporter ATP-binding protein [K23537]
  pstS (IFJ82_02310): phosphate ABC transporter substrate-binding protein PstS [K02040]
  pstS (IFJ82_06735): phosphate ABC transporter substrate-binding protein PstS [K02040]
  pstC (IFJ82_02290): phosphate ABC transporter permease subunit PstC [K02037]
  pstC (IFJ82_05790): phosphate ABC transporter permease subunit PstC [K02037]
  pstA (IFJ82_02295): phosphate ABC transporter permease PstA [K02038]
  pstA (IFJ82_05795): phosphate ABC transporter permease PstA [K02038]
  pstB (IFJ82_02300): phosphate ABC transporter ATP-binding protein PstB [K02036; EC 7.3.2.1]
  pstB (IFJ82_05800): phosphate ABC transporter ATP-binding protein PstB [K02036; EC 7.3.2.1]
  IFJ82_08545: glycosyl transferase [K13889]
  IFJ82_08550: ABC transporter permease [K13890]
  IFJ82_08555: ABC transporter permease [K13891]
  IFJ82_00970: lipopolysaccharide biosynthesis protein [K10107]
  IFJ82_00975: ABC transporter permease [K09688]
  IFJ82_01005: ABC transporter ATP-binding protein [K09689; EC 7.6.2.12]
  IFJ82_06155: lipoprotein-releasing ABC transporter permease subunit [K09808]
  IFJ82_06160: ABC transporter ATP-binding protein [K09810; EC 7.6.2.-]
  ccmD (IFJ82_04940): heme exporter protein CcmD [K02196]
  IFJ82_04945: heme ABC transporter permease [K02195]
  ccmB (IFJ82_00420): heme exporter protein CcmB [K02194]
  ccmA (IFJ82_00415): heme ABC exporter ATP-binding protein CcmA [K02193; EC 7.6.2.5]
  lptF (IFJ82_05475): LPS export ABC transporter permease LptF [K07091]
  IFJ82_11450: LptF/LptG family permease [K07091]
  lptG (IFJ82_05470): LPS export ABC transporter permease LptG [K11720]
  IFJ82_11455: LptF/LptG family permease [K11720]
  lptB (IFJ82_12420): LPS export ABC transporter ATP-binding protein [K06861; EC 7.5.2.5]
  IFJ82_05590: cell division protein FtsX [K09811]
  IFJ82_05595: ATP-binding cassette domain-containing protein [K09812]
  IFJ82_05340: ABC transporter ATP-binding protein [K11085; EC 7.5.2.6]
  IFJ82_15445: peptidase domain-containing ABC transporter [K11004]
  IFJ82_05940: ABC transporter ATP-binding protein/permease [K24821]
  cydC (IFJ82_11820): thiol reductant ABC exporter subunit CydC [K16012]
  cydD (IFJ82_11825): thiol reductant ABC exporter subunit CydD [K16013]
  IFJ82_02100: ABC transporter ATP-binding protein/permease [K02471]
  IFJ82_13840: ABC transporter ATP-binding protein/permease [K02471]
